# Cell wall organisation > cell wall proteins > expansin activities > beta-like-class expansin

Organism: Capsicum annuum
Source: MapMan bin assignment (PLAZA 5.0)

Genes assigned to this bin (9):
CAN.G422.18, CAN.G422.19, CAN.G572.2, CAN.G572.3, CAN.G572.39, CAN.G572.4, CAN.G761.8, CAN.G761.9, CAN.G845.30

Identifier: 21.4.2.4
Parent bin: Cell wall organisation > cell wall proteins > expansin activities
